Photosynthesis > photophosphorylation > photosystem II > photosynthetic acclimation > regulatory acetylation
Musa acuminata, MapMan bin assignment (PLAZA 5.0)

Identifier: 1.1.1.5.2
Parent bin: Photosynthesis > photophosphorylation > photosystem II > photosynthetic acclimation
Child terms with annotated genes: Photosynthesis > photophosphorylation > photosystem II > photosynthetic acclimation > regulatory acetylation > lysine acetyltransferase (NSI) (1)

Photosynthesis > photophosphorylation > photosystem II > photosynthetic acclimation > regulatory acetylation > lysine acetyltransferase (NSI) (1):
Ma05_g32060
